Organism: Vaccinium macrocarpon
Source: MapMan bin assignment (PLAZA 5.0)

Genes assigned to this bin (1):
- vmacro01062

MapMan bin: Cell cycle organisation > mitosis and meiosis > meiotic recombination > meiotic initiation > homolog pairing factor (ASY1)
Identifier: 13.3.5.1.4
Parent bin: Cell cycle organisation > mitosis and meiosis > meiotic recombination > meiotic initiation
